Methylamine degradation in Planotetraspora kaengkrachanensis

Class: One-carbon metabolism. Proteins placed by automatic annotation (unreviewed entries).

Other members. Genes: Pka01_00970 (A0A8J3LUF4)
